A KEGG organism pathway
Organism: Caulobacter sp. K31 (Prokaryotes > Bacteria > Alphaproteobacteria > Caulobacter)
Derived from the reference map by orthology, which does not show that the pathway is active here.

Interactions and regulation (reference wiring, genes placed by orthology):
Key: -> activation, -| inhibition, => induced expression, =| repressed expression, --- binding, -+- dissociation, ..> indirect effect, -/- lost interaction, ... state change.
Caul_2116 [sdiA] => Caul_2961 [gadC]

Genes:
Caul_2943: aminotransferase class I and II [K10915; EC 2.3.-.-]
Caul_2610: RNA chaperone Hfq [K03666]
Caul_2771: anthranilate synthase component I [K01657; EC 4.1.3.27]
Caul_2776: glutamine amidotransferase of anthranilate synthase [K01658; EC 4.1.3.27]
Caul_0311: phospho-2-dehydro-3-deoxyheptonate aldolase [K01626; EC 2.5.1.54]
Caul_3542: phospho-2-dehydro-3-deoxyheptonate aldolase [K01626; EC 2.5.1.54]
Caul_2694: two component transcriptional regulator, winged helix family [K07667]
Caul_4238: two component transcriptional regulator, winged helix family [K07667]
Caul_2116: transcriptional regulator, LuxR family [K07782]
Caul_2961: amino acid permease-associated region [K20265]
Caul_5330: P-type conjugative transfer ATPase TrbB [K20527; EC 7.4.2.8]
Caul_2027: P-type conjugative transfer ATPase TrbB [K20527; EC 7.4.2.8]
Caul_2268: P-type conjugative transfer ATPase TrbB [K20527; EC 7.4.2.8]
Caul_3827: P-type conjugative transfer ATPase TrbB [K20527; EC 7.4.2.8]
Caul_5159: P-type conjugative transfer ATPase TrbB [K20527; EC 7.4.2.8]
Caul_2028: Conjugal transfer protein TrbC [K20528]
Caul_5223: Conjugal transfer protein TrbC [K20528]
Caul_2269: Conjugal transfer protein TrbC [K20528]
Caul_3828: Conjugal transfer protein TrbC [K20528]
Caul_5374: Conjugal transfer protein TrbC [K20528]
Caul_5373: type IV secretory pathway VirB3 family protein [K20529]
Caul_2270: conjugal transfer protein TrbD [K20529]
Caul_2029: putative conjugal transfer TrbD transmembrane protein [K20529]
Caul_3829: conjugal transfer protein TrbB [K20529]
Caul_5222: conjugal transfer protein [K20529]
Caul_5372: CagE TrbE VirB component of type IV transporter system [K20530; EC 7.4.2.8]
Caul_2271: putative conjugal transfer protein TrbE [K20530; EC 7.4.2.8]
Caul_3830: AAA ATPase [K20530; EC 7.4.2.8]
Caul_2030: CagE TrbE VirB component of type IV transporter system [K20530; EC 7.4.2.8]
Caul_5221: CagE TrbE VirB component of type IV transporter system [K20530; EC 7.4.2.8]
Caul_3831: P-type conjugative transfer protein TrbJ [K20266]
Caul_5371: P-type conjugative transfer protein TrbJ [K20266]
Caul_2031: P-type conjugative transfer protein TrbJ [K20266]
Caul_2272: P-type conjugative transfer protein TrbJ [K20266]
Caul_5219: putative conjugal transfer protein TrbJ [K20266]
Caul_2273: P-type conjugative transfer protein TrbL [K07344]
Caul_2032: P-type conjugative transfer protein TrbL [K07344]
Caul_3833: P-type conjugative transfer protein TrbL [K07344]
Caul_5217: P-type conjugative transfer protein TrbL [K07344]
Caul_5370: P-type conjugative transfer protein TrbL [K07344]
Caul_2274: Conjugal transfer protein [K20531]
Caul_5369: Conjugal transfer protein [K20531]
Caul_2033: Conjugal transfer protein [K20531]
Caul_3834: Conjugal transfer protein [K20531]
Caul_5216: Conjugal transfer protein [K20531]
Caul_2034: P-type conjugative transfer protein TrbG [K20532]
Caul_3835: P-type conjugative transfer protein TrbG [K20532]
Caul_5215: P-type conjugative transfer protein TrbG [K20532]
Caul_2275: P-type conjugative transfer protein TrbG [K20532]
Caul_5368: P-type conjugative transfer protein TrbG [K20532]
Caul_2035: conjugation TrbI family protein [K20533]
Caul_5367: conjugation TrbI family protein [K20533]
Caul_5214: conjugation TrbI family protein [K20533]
Caul_2276: conjugation TrbI family protein [K20533]
Caul_3836: conjugation TrbI family protein [K20533]
Caul_0423: AMP-dependent synthetase and ligase [K01897; EC 6.2.1.3]
Caul_2430: AMP-dependent synthetase and ligase [K01897; EC 6.2.1.3]
Caul_0255: putative ferric uptake regulator, Fur family [K09823]
Caul_4027: RND efflux system, outer membrane lipoprotein, NodT family [K18139]
Caul_5418: RND efflux system, outer membrane lipoprotein, NodT family [K18139]
Caul_1948: RND efflux system, outer membrane lipoprotein, NodT family [K18139]
Caul_1337: RND efflux system, outer membrane lipoprotein, NodT family [K18139]
Caul_0640: 60 kDa inner membrane insertion protein [K03217]
Caul_4443: preprotein translocase, SecE subunit [K03073]
Caul_2766: preprotein translocase, SecG subunit [K03075]
Caul_1634: preprotein translocase, SecY subunit [K03076]
Caul_3109: preprotein translocase, YajC subunit [K03210]
Caul_0922: preprotein translocase, SecA subunit [K03070; EC 7.4.2.8]
Caul_4860: signal recognition particle-docking protein FtsY [K03110]
Caul_5037: protein-export protein SecB [K03071]
Caul_4887: signal recognition particle protein [K03106; EC 3.6.5.4]
Caul_2987: phospholipase C, phosphocholine-specific [K01114; EC 3.1.4.3]
Caul_2997: phospholipase C, phosphocholine-specific [K01114; EC 3.1.4.3]

This pathway is Quorum sensing - Caulobacter sp. K31.
KEGG pathway cak02024
Class: Cellular Processes > Cellular community - prokaryotes
